MapMan bin: Amino acid metabolism > biosynthesis > glutamate family > glutamate-derived amino acids > arginine > argininosuccinate synthetase
Species: Oropetium thomaeum
Database: MapMan bin assignment (PLAZA 5.0)
Identifier: 4.1.1.1.2.3
Parent bin: Amino acid metabolism > biosynthesis > glutamate family > glutamate-derived amino acids > arginine

Genes assigned to this bin (2):
- Ot_Chr2_g10655
- Ot_Chr6_g12193
